pyruvate decarboxylation to acetyl CoA

Organism: Listeria monocytogenes 10403S
Source: 10403s_RastCyc 1.0.2.1
This pathway was predicted computationally in this organism.

Reactions in order:
1. coenzyme A + a [pyruvate dehydrogenase E2 protein] N6-S-acetyldihydrolipoyl-L-lysine => acetyl-CoA + a [pyruvate dehydrogenase E2 protein] N6-dihydrolipoyl-L-lysine (EC 2.3.1.12; RXN0-1133)
   enzyme: Dihydrolipoamide acetyltransferase component of pyruvate dehydrogenase complex (EC 2.3.1.12), encoded by LMRG_00516
   follows step 3
2. a [pyruvate dehydrogenase E2 protein] N6-dihydrolipoyl-L-lysine + NAD+ => a [pyruvate dehydrogenase E2 protein] N6-lipoyl-L-lysine + NADH + H+ (EC 1.8.1.4; RXN0-1132)
   enzyme: Dihydrolipoamide dehydrogenase of pyruvate dehydrogenase complex (EC 1.8.1.4), encoded by LMRG_00517
   enzyme: Dihydrolipoamide dehydrogenase of branched-chain alpha-keto acid dehydrogenase (EC 1.8.1.4), encoded by LMRG_00821
3. pyruvate + a [pyruvate dehydrogenase E2 protein] N6-lipoyl-L-lysine + H+ => a [pyruvate dehydrogenase E2 protein] N6-S-acetyldihydrolipoyl-L-lysine + CO2 (EC 1.2.4.1; RXN0-1134)
   enzyme: Pyruvate dehydrogenase E1 component beta subunit (EC 1.2.4.1), encoded by LMRG_00515
   enzyme: Pyruvate dehydrogenase E1 component alpha subunit (EC 1.2.4.1), encoded by LMRG_00514

Genes (5): LMRG_00516, LMRG_00517, LMRG_00821, LMRG_00515, LMRG_00514

Identifier: PYRUVDEHYD-PWY
Synonyms: pyruvate dehydrogenase complex; acetyl-CoA biosynthesis I (pyruvate dehydrogenase complex)
Pathway class: Acetyl-CoA Biosynthesis; Carboxylates Degradation
Evidence: computational
